# Starch and sucrose metabolism - Arachidicoccus terrestris
KEGG pathway atee00500
Organism: Arachidicoccus terrestris (Prokaryotes > Bacteria > Bacteroidota > Arachidicoccus)
The steps and any description are KEGG's general ones. This genome's genes are matched to them by orthology.
Class: Metabolism > Carbohydrate metabolism

Glycogen biosynthesis, glucose-1P => glycogen/starch (module M00854, complete in this genome):
1) D-Glucose 1-phosphate => UDP-glucose. Reaction R00289. No gene is listed for this step.
2) UDP-glucose => Amylose. Reaction R00292. No gene is listed for this step.
3) From the substrate of step 1: D-Glucose 1-phosphate => ADP-glucose. ATP + D-Glucose 1-phosphate <=> Diphosphate + ADP-glucose (R00948, EC 2.7.7.27). Catalysed by glucose-1-phosphate adenylyltransferase: K9M52_00975.
4) ADP-glucose => Amylose. ADP-glucose + Amylose <=> ADP + Amylose (R02421, EC 2.4.1.21). Catalysed by starch synthase: K9M52_00970, K9M52_05325.
5) Amylose <=> Starch (R02110, EC 2.4.1.18). Catalysed by 1,4-alpha-glucan branching enzyme: glgB (K9M52_14740).

Glycogen degradation, glycogen => glucose-6P (module M00855, partly present):
1) Starch => D-Glucose 1-phosphate. Starch + Orthophosphate <=> Amylose + D-Glucose 1-phosphate (R02111, EC 2.4.1.1). Catalysed by glycogen phosphorylase: glgP (K9M52_03710); 4-alpha-glucanotransferase: K9M52_17015.
2) D-Glucose 1-phosphate <=> D-Glucose 6-phosphate (R08639, EC 5.4.2.2). Catalysed by phosphoglucomutase: K9M52_14105.

Further reactions:
  D-Glucose => D-Glucose 6-phosphate. ATP + D-Glucose <=> ADP + D-Glucose 6-phosphate (R00299, EC 2.7.1.2). Catalysed by glucokinase: K9M52_09165, K9M52_14140, K9M52_18300.
  D-Glucose 6-phosphate <=> D-Fructose 6-phosphate (R00771, EC 5.3.1.9). Catalysed by glucose-6-phosphate isomerase: pgi (K9M52_14835).
  UDP-glucose + D-Glucose 6-phosphate => alpha,alpha'-Trehalose 6-phosphate. UDP-glucose + alpha-D-Glucose 6-phosphate <=> UDP + alpha,alpha'-Trehalose 6-phosphate (R02737, EC 2.4.1.15). Catalysed by trehalose 6-phosphate synthase/phosphatase: K9M52_02470.
  alpha,alpha'-Trehalose 6-phosphate => alpha,alpha-Trehalose. alpha,alpha'-Trehalose 6-phosphate + H2O <=> alpha,alpha-Trehalose + Orthophosphate (R02778, EC 3.1.3.12). Catalysed by trehalose 6-phosphate synthase/phosphatase: K9M52_02470.
  Cellobiose => D-Glucose. Cellobiose + H2O <=> 2 D-Glucose (R00306, EC 3.2.1.21). Catalysed by beta-glucosidase: K9M52_00590, K9M52_01930, K9M52_08220, K9M52_08595, K9M52_08675, K9M52_16910, bglX (K9M52_17350).
  Cellulose => Cellodextrin. Cellulose + H2O <=> Cellulose + Cellodextrin (R11307, EC 3.2.1.4). Catalysed by endoglucanase: K9M52_00660, K9M52_09180.
  Cellodextrin => Cellobiose + D-Glucose. Cellodextrin + (n-2) H2O <=> (n-2) D-Glucose + Cellobiose (R02887, EC 3.2.1.21). Catalysed by beta-glucosidase: K9M52_00590, K9M52_01930, K9M52_08220, K9M52_08595, K9M52_08675, K9M52_16910, bglX.
  Cellodextrin <=> Cellobiose (R11308, EC 3.2.1.4). Catalysed by endoglucanase: K9M52_00660, K9M52_09180.
  Maltose => D-Glucose. Maltose + H2O <=> 2 D-Glucose (R00028, EC 3.2.1.20). Catalysed by alpha-glucosidase: K9M52_00520, K9M52_01870, K9M52_03085, K9M52_03125, K9M52_07370, K9M52_07725, K9M52_08515, K9M52_18005.
  Maltose => D-Glucose + Amylose. Amylose + n D-Glucose <=> n Maltose (R05196, EC 2.4.1.25). Catalysed by 4-alpha-glucanotransferase: K9M52_17015.
  Sucrose => D-Glucose + D-Fructose. Sucrose + H2O <=> D-Fructose + D-Glucose (R00801, EC 3.2.1.20). Catalysed by alpha-glucosidase: K9M52_00520, K9M52_01870, K9M52_03085, K9M52_03125, K9M52_07370, K9M52_07725, K9M52_08515, K9M52_18005.
  D-Fructose => D-Fructose 6-phosphate. ATP + D-Fructose <=> ADP + D-Fructose 6-phosphate (R00760, EC 2.7.1.4). Catalysed by fructokinase: K9M52_08150, K9M52_16245.
  beta-D-Glucoside => D-Glucose. beta-D-Glucoside + H2O <=> D-Glucose + ROH (R03527, EC 3.2.1.21). Catalysed by beta-glucosidase: K9M52_00590, K9M52_01930, K9M52_08220, K9M52_08595, K9M52_08675, K9M52_16910, bglX.

Modules complete in this genome:
  Glycogen biosynthesis, glucose-1P => glycogen/starch (M00854)
